Organism: Haloarcula quadrata. Proteins placed by automatic annotation (unreviewed entries).

Sub-pathway: CO(2) and NH(3) from urea (urease route)
Step 1 of 1: urease (EC 3.5.1.5). Genes: ureB (BDK61_4135, Q75ZM5), ureC (BDK61_4136, A0A495QWC3), ureA (BDK61_4137, A0A495QWK2)
  urea + 2 H2O + H(+) = hydrogencarbonate + 2 NH4(+) [RHEA:20557]

Pathway: urea degradation (nitrogen metabolism) in Haloarcula quadrata.
